A KEGG organism pathway
Organism: Marinibacterium sp. SX1 (Prokaryotes > Bacteria > Alphaproteobacteria > Marinibacterium)
Projected from a reference pathway through KEGG orthologs, so not all of it need apply to this organism.
Only part of this genome's gene assignments is listed here.

Reactions:
Succinate + Quinone => Fumarate + Hydroquinone. Quinone + Succinate <=> Hydroquinone + Fumarate (R02164, EC 1.3.5.1). Catalysed by succinate dehydrogenase flavoprotein subunit: sdhA (ACK3BB_20220).
Ubiquinone + NADH + H+ => Ubiquinol + NAD+. Ubiquinone + NADH + H+ + 4 H+ <=> Ubiquinol + NAD+ + 4 H+ (R11945, EC 7.1.1.2). Catalysed by NADH-quinone oxidoreductase subunit F: nuoF (ACK3BB_10220); NADH-quinone oxidoreductase subunit H: nuoH (ACK3BB_10260); NADH-quinone oxidoreductase subunit I: nuoI (ACK3BB_10270); NADH-quinone oxidoreductase subunit K: nuoK (ACK3BB_10295); NADH-quinone oxidoreductase subunit L: nuoL (ACK3BB_10300); NADH-quinone oxidoreductase subunit M: ACK3BB_10305.

Other genes on the map:
petB (ACK3BB_04195): ubiquinol-cytochrome c reductase cytochrome b subunit [K00412]
atpD (ACK3BB_08180): F-type H+/Na+-transporting ATPase subunit beta [K02112; EC 7.1.2.2, 7.2.2.1]
ctaD (ACK3BB_17460): cytochrome c oxidase subunit I [K02274; EC 7.1.1.9]
ppk2 (ACK3BB_13890): polyphosphate kinase [K22468; EC 2.7.4.34]

Name of this pathway: Oxidative phosphorylation - Marinibacterium sp. SX1
KEGG pathway masx00190
Class: Metabolism > Energy metabolism

Modules complete in this genome:
NADH:quinone oxidoreductase, prokaryotes (M00144)
Succinate dehydrogenase, prokaryotes (M00149)
Cytochrome bc1 complex respiratory unit (M00151)
Cytochrome c oxidase, prokaryotes (M00155)
F-type ATPase, prokaryotes and chloroplasts (M00157)
